MapMan bin: Multi-process regulation > phosphatidylinositol and inositol phosphate system > biosynthesis > phosphatidylinositol kinase activities > phosphatidylinositol 4-kinase activities > phosphatidylinositol 4-kinase (PI4K-alpha)
Species: Chara braunii
Database: MapMan bin assignment (PLAZA 5.0)
Identifier: 27.5.1.4.2.1
Parent bin: Multi-process regulation > phosphatidylinositol and inositol phosphate system > biosynthesis > phosphatidylinositol kinase activities > phosphatidylinositol 4-kinase activities

Genes assigned to this bin (1):
- CBR_g31025
